folate polyglutamylation in Chlorella ohadii
Subsystem of Chlorella Ohadii GEM (fayazsoleymani/c_ohadii_GEM), a genome-scale metabolic model of Chlorella ohadii. It holds 4 reactions and 7 genes.

1. chlorophyll b reductase;chlorophyll(ide) b reductase, EC 1.1.1.294
   chlorophyll b + NADH-P-OR-NOP => 71-hydroxychlorophyll a + NAD-P-OR-NOP  (chloroplast)
   Genes: KAI7837531.1 or KAI7837532.1 or KAI7835635.1 or KAI7836103.1 or KAI7843091.1 or KAI7844522.1

2. tRXN_UMP_mi_cy
   UMP [mitochondrion] => UMP [cytoplasm]

3. aspartate-semialdehyde dehydrogenase;aspartate semialdehyde dehydrogenase;aspartate-beta-semialdehyde dehydrogenase, EC 1.2.1.11
   H+ + NADPH + L-aspartyl-4-phosphate => phosphate + NADP+ + L-aspartate 4-semialdehyde  (mitochondrion)
   Genes: KAI7841084.1

4. tRXN_ANTHRANILATE_ch_cy
   Anthranilate [chloroplast] => anthranilate [cytoplasm] Closed in the default model.

Genes: KAI7837531.1, KAI7837532.1, KAI7835635.1, KAI7836103.1, KAI7843091.1, KAI7844522.1, KAI7841084.1